Organism: Asticcacaulis excentricus CB 48 CS 48, genome GCF_000175215.2 (Alphaproteobacteria); 8 of 12 orthologous groups of one pathway present.

- ribA, GTP cyclohydrolase II (COG0807; EC 3.5.4.25): ASTEX_RS14610 (WP_013480400.1, 379 aa)
  GTP + 4 H2O = 2,5-diamino-6-hydroxy-4-(5-phosphoribosylamino)-pyrimidine + formate + 2 phosphate + 3 H(+)
- ArfB, 2-amino-5-formylamino-6-ribosylaminopyrimidin-4-one 5'-monophosphate deformylase (COG1402; EC 3.5.1.102): ASTEX_RS03700 (WP_041658502.1, 248 aa)
  2-amino-5-formylamino-6-(5-phospho-D-ribosylamino)pyrimidin-4(3H)-one + H2O = 2,5-diamino-6-(1-D-ribosylamino)pyrimidin-4(3H)-one 5'-phosphate + formate + H(+)
- RibD1, Diaminohydroxyphosphoribosylaminopyrimidine deaminase (COG0117; EC 3.5.4.26): ASTEX_RS04535 (WP_013478432.1, 147 aa)
  2,5-diamino-6-hydroxy-4-(5-phosphoribosylamino)-pyrimidine + H2O + H(+) = 5-amino-6-(5-phospho-D-ribosylamino)uracil + NH4(+)
- RibD2, 5-amino-6-(5-phosphoribosylamino)uracil reductase (COG1985; EC 1.1.1.193): ASTEX_RS14620 (WP_013480402.1, 216 aa)
  5-amino-6-(5-phospho-D-ribitylamino)uracil + NADP(+) = 5-amino-6-(5-phospho-D-ribosylamino)uracil + NADPH + H(+)
- RibB, 3,4-dihydroxy-2-butanone 4-phosphate synthase (COG0108; EC 4.1.99.12): ASTEX_RS14610 (WP_013480400.1, 379 aa)
  D-ribulose 5-phosphate = (2S)-2-hydroxy-3-oxobutyl phosphate + formate + H(+)
- RibE, 6,7-dimethyl-8-ribityllumazine synthase (COG0054; EC 2.5.1.78): ASTEX_RS14605 (WP_013480399.1, 156 aa)
  (2S)-2-hydroxy-3-oxobutyl phosphate + 5-amino-6-(D-ribitylamino)uracil = 6,7-dimethyl-8-(1-D-ribityl)lumazine + phosphate + 2 H2O + H(+)
- RibC, Riboflavin synthase (COG0307; EC 2.5.1.9): ASTEX_RS14615 (WP_013480401.1, 196 aa)
  2 6,7-dimethyl-8-(1-D-ribityl)lumazine + H(+) = 5-amino-6-(D-ribitylamino)uracil + riboflavin
- RibF1, FAD synthase (COG0196; EC 2.7.7.2): ASTEX_RS17350 (WP_013480938.1, 329 aa)
  FMN + ATP + H(+) = FAD + diphosphate
Not found in this genome: gch3 (COG2429), RibCA (COG1731), RifK (COG1339), RibL (COG0615)

Pathway or system: Riboflavin/FAD biosynthesis.
